Organism: Trochodendron aralioides
Source: MapMan bin assignment (PLAZA 5.0)

Genes assigned to this bin (3):
- TAR381G0773
- TAR625G0640
- TAR625G0605

MapMan bin: Multi-process regulation > TOR (Target Of Rapamycin) signalling > TORC complex > phosphatidylinositol kinase component TOR
Identifier: 27.10.1.1
Parent bin: Multi-process regulation > TOR (Target Of Rapamycin) signalling > TORC complex
